Phenylalanine, tyrosine and tryptophan biosynthesis in unclassified Oscillospiraceae (metagenomic species pangenome msp_0822)
Subsystem of Gut microbiome atlas model msp_0822, a genome-scale metabolic model of unclassified Oscillospiraceae (metagenomic species pangenome msp_0822). It holds 12 reactions.
The model file names no subsystems; reactions are grouped by the subsystem or pathway that their identifiers have in BiGG, VMH, KEGG or MetaCyc, so a group may be only a fragment of its pathway.

- L-Serine + indol => H2O + L-Tryptophan in the cytosol. L-Serine hydro-lyase (adding indoleglycerol-phosphate) (EC 4.2.1.20), no gene assigned.
- H2O + Phosphoenolpyruvate + D-Erythrose4-phosphate => Phosphate + H+ + DAHP in the cytosol. Phosphoenolpyruvate:D-erythrose-4-phosphate (EC 2.5.1.54, 4.1.2.15), no gene assigned.
- DAHP => Phosphate + H+ + 5-Dehydroquinate in the cytosol. 2-Dehydro-3-deoxy-D-arabino-heptonate 7-phosphate phosphate-lyase (EC 4.2.3.4, 4.6.1.3), no gene assigned.
- 5-Dehydroquinate => H2O + 3-Dehydroshikimate in the cytosol. 3-Dehydroquinate hydro-lyase (EC 4.2.1.10), no gene assigned.
- NADP + Shikimate <=> NADPH + H+ + 3-Dehydroshikimate in the cytosol. Shikimate:NADP+ 5-oxidoreductase (EC 1.1.1.25, 1.1.1.282), no gene assigned.
- Glyceraldehyde3-phosphate + indol => Indoleglycerol phosphate in the cytosol. (1S,2R)-1-C-(indol-3-yl)glycerol 3-phosphate (EC 4.1.2.8, 4.2.1.20), no gene assigned.
- ATP + Shikimate => ADP + 3-phosphoshikimate in the cytosol. ATP:shikimate 3-phosphotransferase (EC 2.7.1.71), no gene assigned.
- Phosphoenolpyruvate + 3-phosphoshikimate <=> Phosphate + H+ + 5-O--1-Carboxyvinyl-3-phosphoshikimate in the cytosol. Phosphoenolpyruvate:3-phosphoshikimate (EC 2.5.1.19), no gene assigned.
- 5-O--1-Carboxyvinyl-3-phosphoshikimate => Phosphate + H+ + Chorismate in the cytosol. 5-O-(1-Carboxyvinyl)-3-phosphoshikimate phosphate-lyase (EC 4.2.3.5), no gene assigned.
- NH3 + Chorismate => H2O + Pyruvate + H+ + Anthranilate in the cytosol. Chorismate pyruvate-lyase (amino-accepting) (EC 4.1.3.27), no gene assigned.
- L-Glutamine + Chorismate => Pyruvate + L-Glutamate + H+ + Anthranilate in the cytosol. Chorismate pyruvate-lyase (amino-accepting) (EC 4.1.3.27), no gene assigned.
- Chorismate => Prephenate in the cytosol. Chorismate pyruvatemutase (EC 5.4.99.5), no gene assigned.